EMBL GEMs Pediococcus damnosus TMW 2 1535: Folate Metabolism
Organism: Pediococcus damnosus TMW 2 1535
11 reactions and 8 genes.
The model file names no subsystems; reactions are grouped by the subsystem or pathway that their identifiers have in BiGG, VMH, KEGG or MetaCyc, so a group may be only a fragment of its pathway.

reaction | equation | compartment | EC | gene rule | PMID
Dihydrofolate reductase | 7,8-Dihydrofolate + NADP+ ⇌ NADPH + Folate | cytosol | - | ADU73_RS09500 | -
Formate-tetrahydrofolate ligase | ATP + Formate + 5,6,7,8-Tetrahydrofolate → 10-Formyltetrahydrofolate + ADP + Phosphate | cytosol | 6.3.4.3 | ADU73_RS09320 | -
Methenyltetrahydrofolate cyclohydrolase | H2O + 5,10-Methenyltetrahydrofolate ⇌ 10-Formyltetrahydrofolate + H+ | cytosol | 3.5.4.9 | ADU73_RS09320 or folD | -
Glycolaldehyde dehydrogenase | Glycolaldehyde + H2O + NAD+ → Glycolate + 2 H+ + NADH | cytosol | 1.2.1.21 | - | -
2-amino-4-hydroxy-6-hydroxymethyldihydropteridine diphosphokinase | ATP + 2 Amino 4 hydroxy 6 hydroxymethyl 7 8 dihydropteridine → AMP + H+ + 2 Amino 4 hydroxy 6 hydroxymethyl 7 8 dihydropteridine diphosphate | cytosol | - | folK | -
Dihydropteroate synthase | 4-Aminobenzoate + 2 Amino 4 hydroxy 6 hydroxymethyl 7 8 dihydropteridine diphosphate → Dihydropteroate + Diphosphate | cytosol | 2.5.1.15 | WP_062916647.1 | -
Methylenetetrahydrofolate dehydrogenase (NADP) | 5,10-Methylenetetrahydrofolate + NADP+ ⇌ 5,10-Methenyltetrahydrofolate + NADPH | cytosol | 1.5.1.5 | folD | -
Tetrahydrofolate aminomethyltransferase | H2O + 5,10-Methenyltetrahydrofolate → 5-Formyltetrahydrofolate + H+ | cytosol | 2.1.2.10 | glyA | -
Aminomethyltransferase | 5-Formyltetrahydrofolate + H+ → H2O + 5,10-Methenyltetrahydrofolate | cytosol | 2.1.2.10 | ADU73_RS08680 | -
5 formethyltetrahydrofolate cyclo ligase | 5-Formyltetrahydrofolate + ATP → ADP + 5,10-Methenyltetrahydrofolate + Phosphate | cytosol | 6.3.3.2 | ADU73_RS08680 | -
5 10 methylenetetrahydrofolatereductase  NADPH | 2 H+ + 5,10-Methylenetetrahydrofolate + NADPH → 5-Methyltetrahydrofolate + NADP+ | cytosol | 1.5.1.20 | WP_056986187.1 | -